Organism: Ancylobacter tetraedralis. Proteins placed by automatic annotation (unreviewed entries).

Sub-pathway: chorismate from D-erythrose 4-phosphate and phosphoenolpyruvate
Step 2 of 7: 3-dehydroquinate synthase (EC 4.2.3.4). Genes: aroB (FHS55_002881, A0A839ZC08)
  7-phospho-2-dehydro-3-deoxy-D-arabino-heptonate = 3-dehydroquinate + phosphate [RHEA:21968]
Step 3 of 7: 3-dehydroquinate dehydratase (EC 4.2.1.10). Genes: aroQ (FHS55_000910, A0A839Z0P4), aroQ (FHS55_000247, A0A839Z427)
  3-dehydroquinate = 3-dehydroshikimate + H2O [RHEA:21096]
Step 4 of 7: shikimate dehydrogenase (NADP(+)) (EC 1.1.1.25). Genes: aroE (FHS55_001170, A0A839Z8K2), FHS55_003394 (A0A839ZDA3), FHS55_003393 (A0A839ZDR1)
  shikimate + NADP(+) = 3-dehydroshikimate + NADPH + H(+) [RHEA:17737]
Step 5 of 7: shikimate kinase (EC 2.7.1.71). Genes: aroK (FHS55_002880, A0A839ZC34)
  shikimate + ATP = 3-phosphoshikimate + ADP + H(+) [RHEA:13121]
Step 6 of 7: 3-phosphoshikimate 1-carboxyvinyltransferase (EC 2.5.1.19). Genes: aroA (FHS55_001216, A0A839Z6K4)
  3-phosphoshikimate + phosphoenolpyruvate = 5-O-(1-carboxyvinyl)-3-phosphoshikimate + phosphate [RHEA:21256]
Step 7 of 7: chorismate synthase (EC 4.2.3.5). Genes: aroC (FHS55_003786, A0A839ZEV1)
  5-O-(1-carboxyvinyl)-3-phosphoshikimate = chorismate + phosphate [RHEA:21020]

Pathway: chorismate biosynthesis (metabolic intermediate biosynthesis) in Ancylobacter tetraedralis.
